Fructose and mannose metabolism in unclassified Clostridiales 2 (metagenomic species pangenome msp_0961)
Subsystem of Gut microbiome atlas model msp_0961, a genome-scale metabolic model of unclassified Clostridiales 2 (metagenomic species pangenome msp_0961). It holds 3 reactions.
The model file names no subsystems; reactions are grouped by the subsystem or pathway that their identifiers have in BiGG, VMH, KEGG or MetaCyc, so a group may be only a fragment of its pathway.

1. Protein-N(pai)-phosphohistidine:sugar N(pai)-phosphotransferase (rxn06348), EC 2.7.1.69
   H+ + D-Fructose + Protein N-pros-phosphohistidine → D-fructose-1-phosphate + Protein histidine  (cytosol)

2. ATP:D-fructose-1-phosphate 6-phosphotransferase (rxn01492), EC 2.7.1.56
   ATP + D-fructose-1-phosphate → ADP + D-fructose-1,6-bisphosphate  (cytosol)

3. D-Fructose 1-phosphate D-glyceraldehyde-3-phosphate-lyase (rxn01870), EC 4.1.2.13
   D-fructose-1-phosphate → Glycerone-phosphate + D-Glyceraldehyde  (cytosol)